One subsystem of AGORA2 Enterococcus flavescens ERR2221403, a genome-scale metabolic model of Enterococcus flavescens ERR2221403, version 2.01: 14 reactions and 20 genes.

1. 5-deoxyadenosine nuclosidase
   5-Deoxyadenosine + H2O -> 5-deoxyribose + Adenine  (cytosol)

2. acetylornithine transaminase, EC 2.6.1.11
   N(2)-acetyl-L-ornithine + 2-Oxoglutarate <-> 2-acetamido-5-oxopentanoate + L-glutamate  (cytosol)
   Genes: ERR2221403.contigs.RAST.CDS.3089
   MetaNetX MNXR30610

3. glutamate 5-kinase, EC 2.7.2.11
   ATP + L-glutamate -> ADP + L-Glutamate 5-phosphate  (cytosol)
   Genes: ERR2221403.contigs.RAST.CDS.565
   MetaNetX MNXR32778

4. Glutamate-5-semialdehyde dehydrogenase, reversible, EC 1.2.1.41
   L-Glutamate 5-phosphate + H+ + NADPH <-> L-Glutamate 5-semialdehyde + NADP+ + phosphate  (cytosol)
   Genes: ERR2221403.contigs.RAST.CDS.564
   MetaNetX MNXR2454

5. ornithine transacetylase, EC 2.3.1.35
   N(2)-acetyl-L-ornithine + L-glutamate <-> N-acetyl-L-glutamate(2-) + Ornithine  (cytosol)
   Genes: ERR2221403.contigs.RAST.CDS.3087
   MetaNetX MNXR32051

6. acetylglutamate kinase, EC 2.7.2.8
   N-acetyl-L-glutamate(2-) + ATP -> N-acetyl-L-gamma-glutamyl phosphate(3-) + ADP  (cytosol)
   Genes: ERR2221403.contigs.RAST.CDS.3086
   MetaNetX MNXR382

7. ornithine cyclodeaminase, EC 4.3.1.12
   Ornithine -> Ammonium + L-proline  (cytosol)
   Genes: ERR2221403.contigs.RAST.CDS.2935
   MetaNetX MNXR83536

8. L-ProlineNADP+ 5-oxidoreductase, EC 1.5.1.2
   NADP+ + L-proline <-> 1-Pyrroline-5-carboxylate + 2 H+ + NADPH  (cytosol)
   Genes: ERR2221403.contigs.RAST.CDS.3038
   MetaNetX MNXR7299

9. L-ProlineNAD+ 5-Oxidoreductase, EC 1.5.1.2, 1.5.99.8
   NAD+ + L-proline -> 1-Pyrroline-5-carboxylate + 2 H+ + NADH  (cytosol)
   Genes: ERR2221403.contigs.RAST.CDS.3038
   Rhea 14108; KEGG R01248; MetaNetX MNXR102303

10. Arginine deiminase, EC 3.5.3.6
   L-arginine + H2O -> L-citrulline + Ammonium  (cytosol)
   Genes: ERR2221403.contigs.RAST.CDS.2860 or ERR2221403.contigs.RAST.CDS.95
   MetaNetX MNXR81722

11. Carbamate kinase, EC 2.7.2.2
   ATP + CO2 + Ammonium <-> ADP + Carbamoyl phosphate + 2 H+  (cytosol)
   Genes: ERR2221403.contigs.RAST.CDS.3503 or ERR2221403.contigs.RAST.CDS.3515 or ERR2221403.contigs.RAST.CDS.93
   MetaNetX MNXR81878

12. L-Erythro-4-Hydroxyglutamate:2-Oxoglutarate Aminotransferase, EC 2.6.1.1
   2-Oxoglutarate + erythro-4-hydroxy-L-glutamate(1-) -> 4-hydroxy-2-oxoglutarate(2-) + L-glutamate  (cytosol)
   Genes: ERR2221403.contigs.RAST.CDS.2098 or ERR2221403.contigs.RAST.CDS.2396 or ERR2221403.contigs.RAST.CDS.2319 or ERR2221403.contigs.RAST.CDS.2936
   MetaNetX MNXR33771

13. 2-dehydro-3-deoxy-phosphogluconate aldolase, EC 4.1.2.14
   4-hydroxy-2-oxoglutarate(2-) <-> glyoxylate + Pyruvate  (cytosol)
   Genes: (ERR2221403.contigs.RAST.CDS.2288 or ERR2221403.contigs.RAST.CDS.1831) and (ERR2221403.contigs.RAST.CDS.2288 or ERR2221403.contigs.RAST.CDS.1831)
   MetaNetX MNXR1487

14. methylthioadenosine nucleosidase, EC 3.2.2.16
   5-Methylthioadenosine + H2O -> 5-Methylthio-D-ribose + Adenine  (cytosol)
   Genes: (ERR2221403.contigs.RAST.CDS.3163 or ERR2221403.contigs.RAST.CDS.755) and (ERR2221403.contigs.RAST.CDS.3163 or ERR2221403.contigs.RAST.CDS.755)
   MetaNetX MNXR3638

Genes: ERR2221403.contigs.RAST.CDS.3086, ERR2221403.contigs.RAST.CDS.3089, ERR2221403.contigs.RAST.CDS.2860, ERR2221403.contigs.RAST.CDS.95, ERR2221403.contigs.RAST.CDS.3503, ERR2221403.contigs.RAST.CDS.3515, ERR2221403.contigs.RAST.CDS.93, ERR2221403.contigs.RAST.CDS.2288, ERR2221403.contigs.RAST.CDS.1831, ERR2221403.contigs.RAST.CDS.2098, ERR2221403.contigs.RAST.CDS.2396, ERR2221403.contigs.RAST.CDS.2319, ERR2221403.contigs.RAST.CDS.2936, ERR2221403.contigs.RAST.CDS.564, ERR2221403.contigs.RAST.CDS.565, ERR2221403.contigs.RAST.CDS.3163, ERR2221403.contigs.RAST.CDS.755, ERR2221403.contigs.RAST.CDS.2935, ERR2221403.contigs.RAST.CDS.3087, ERR2221403.contigs.RAST.CDS.3038

Subsystem: Arginine and proline metabolism